7,8-dihydroneopterin triphosphate biosynthesis in Nitrosococcus oceani ATCC 19707

Class: Cofactor biosynthesis. Proteins placed by automatic annotation (unreviewed entries).

Sub-pathway: 7,8-dihydroneopterin triphosphate from GTP
Step 1 of 1: GTP cyclohydrolase I (EC 3.5.4.16). Genes: folE (Noc_1390, Q3JBB3)
  GTP + H2O = 7,8-dihydroneopterin 3'-triphosphate + formate + H(+) [RHEA:17473]
